MapMan bin: Protein homeostasis > ubiquitin-proteasome system > membrane-associated protein degradation > ER-associated protein degradation (ERAD) > delivery to proteasome > ubiquitin shuttling factor (RAD23)
Species: Oryza sativa ssp. japonica
Database: MapMan bin assignment (PLAZA 5.0)
Identifier: 19.2.4.2.4.1
Parent bin: Protein homeostasis > ubiquitin-proteasome system > membrane-associated protein degradation > ER-associated protein degradation (ERAD) > delivery to proteasome

Genes assigned to this bin (5):
LOC4328500, LOC4340699, LOC4345632, LOC4347014, Os02g0465000
